Organism: Amborella trichopoda
Source: AmborellaCyc enzyme list, placed on PMN pathways by enzyme name (computationally predicted pathway/genome database)

Reaction steps:
1. UDP-α-D-galactose + myo-inositol => H+ + galactinol + UDP (EC 2.4.1.123)
   no enzyme is linked to this step in the database
2. galactinol + sucrose => myo-inositol + raffinose (EC 2.4.1.82)
   enzyme: raffinose synthase, encoded by V1.0_SCAFFOLD00008.77, V1.0_SCAFFOLD00046.63, V1.0_SCAFFOLD00085.14, V1.0_SCAFFOLD00021.99, V1.0_SCAFFOLD00021.100, V1.0_SCAFFOLD00021.101, V1.0_SCAFFOLD00061.117, V1.0_SCAFFOLD00166.30, V1.0_SCAFFOLD00166.31
3. galactinol + raffinose => myo-inositol + stachyose (EC 2.4.1.67)
   no enzyme is linked to this step in the database

Genes (9): V1.0_SCAFFOLD00008.77, V1.0_SCAFFOLD00046.63, V1.0_SCAFFOLD00085.14, V1.0_SCAFFOLD00021.99, V1.0_SCAFFOLD00021.100, V1.0_SCAFFOLD00021.101, V1.0_SCAFFOLD00061.117, V1.0_SCAFFOLD00166.30, V1.0_SCAFFOLD00166.31

The pathway described above is: stachyose biosynthesis

Identifier: PWY-5337
Synonyms: raffinose biosynthesis
Pathway class: Oligosaccharide Biosynthesis
Evidence in the reference record: experimental
References: PMID 10334866, 11115877, 11846875, 15474032

Summary (from the reference record of this pathway):
General Information: Stachyose and raffinose are two members of the so-called 'raffinose series' of sucrosyl oligosaccharides (also known as raffinose family oligosaccharides, RFOs). Sucrosyl oligosaccharides represent a large portion of primary oligosaccharides in plants (defined as oligosaccharides synthesized by the action of a glycosyl transferase that mediates the transfer of a glycopyranosyl residue to either the glucopyranosyl or fructofuranosyl moiety of sucrose. They are differentiated from secondary oligosaccharides which are generated by the hydrolysis of higher oligosaccharides, polysaccharides or heterosides. For review, see ). Members of the raffinose series occur at least in traces in each plant family; it is one of the most widespread sucrosyl oligosaccharide series in flowering plants and might even be ubiquitous (see for review). This series comprises raffinose, stachyose, verbascose,ajugose (see also ajugose biosynthesis I (galactinol-dependent)) as well as several other compounds with a higher degree of polymerization (DP; the highest is a nonasaccharide; none of these higher-DP oligosaccharides in the series have not yet been named). The sugars of this series consist of α1,6-linked chains of D-galactose attached to the 6-glucosyl position of sucrose. They are synthesized in leaves, roots and tubers. Raffinose is usually found in all parts of the plants including seeds, unless another sucrosyl oligosaccharide series prevails. Stachyose is often the main oligosaccharide in storage organs although variations occur between species. Functionally, these soluble carbohydrates are used for carbon transport and storage by the plant, although they have also been reported as possibly acting as protective agents during maturation of drying seeds and during cold stress [PMID 12223781, 11115899]. Sugars of this series have long been considered as undesirable non-digestible factors that promote flatulence. Recently, however, it has been suggested that they might have beneficial effects on the gut microflora. Moreover, they have been suggested for non-food applications (organ preservation) [PMID 11308150]. Enzymes of the pathway: The first step of the biosynthesis starts with the formation of the unusual galactosyl donor galactinol. The enzyme allowing the formation of this compound is galactinol synthase, which catalyzes the transfer of a galactosyl residue from UDP-galactose onto myo-inositol [UDP-galactose:myo-inositol (1-α-D) galactosyltransferase]. Several enzymes with this activity have been characterized and purified. The only known function of galactinol is in the biosynthesis of RFOs; it has therefore been postulated that galactinol synthase might be the committed and regulatory step for the synthesis of these compounds. The following step consists in the transfer of galactosyl units from galactinol to sucrose to form raffinose, the first RFO of the series. The enzyme catalyzing this reaction is known as raffinose synthase (galactinol:sucrose 6-galactosyltransferase). Stachyose is formed by the additional incorporation of a galactosyl unit to raffinose by a stachyose synthase (galactinol:raffinose 6-galactosyltransferase).
